Organism: Physcomitrium patens
Source: MapMan bin assignment (PLAZA 5.0)

Genes assigned to this bin (5):
LOC112277655, LOC112280957, LOC112287670, LOC112294517, Pp3c24_14170

MapMan bin: External stimuli response > multi-stress > regulatory protein (TSPO)
Identifier: 26.12.1
Parent bin: External stimuli response > multi-stress
